Protein lipoylation via endogenous pathway in Legionella bozemanae

Class: Protein modification. Proteins placed by automatic annotation (unreviewed entries).

Sub-pathway: protein N(6)-(lipoyl)lysine from octanoyl-[acyl-carrier-protein]
Step 1 of 2: lipoyl(octanoyl) transferase (EC 2.3.1.181). Genes: lssX (Lboz_2204, A0A0W0RRA7)
  octanoyl-[ACP] + L-lysyl-[protein] = N(6)-octanoyl-L-lysyl-[protein] + holo-[ACP] + H(+) [RHEA:17665]
Step 2 of 2: lipoyl synthase (EC 2.8.1.8). Genes: lipA (Lboz_1758, A0A0W0RQ10)
  [[Fe-S] cluster scaffold protein carrying a second [4Fe-4S](2+) cluster] + N(6)-octanoyl-L-lysyl-[protein] + 2 oxidized [2Fe-2S]-[ferredoxin] + 2 S-adenosyl-L-methionine + 4 H(+) = [[Fe-S] cluster scaffold protein] + N(6)-[(R)-dihydrolipoyl]-L-lysyl-[protein] + 4 Fe(3+) + 2 hydrogen sulfide + 2 5'-deoxyadenosine + 2 L-methionine + 2 reduced [2Fe-2S]-[ferredoxin] [RHEA:16585]
